Ascorbate and aldarate metabolism - Mesomycoplasma moatsii
KEGG pathway mmoa00053
Organism: Mesomycoplasma moatsii (Prokaryotes > Bacteria > Mycoplasmatota > Mesomycoplasma)
The steps and any description are KEGG's general ones. This genome's genes are matched to them by orthology.
Only part of this genome's gene assignments is listed here.
Class: Metabolism > Carbohydrate metabolism

Reactions:
Ascorbate => L-Ascorbate 6-phosphate. Protein N(pi)-phospho-L-histidine + Ascorbate <=> Protein histidine + L-Ascorbate 6-phosphate (R07671, EC 2.7.1.194). Catalysed by ascorbate PTS system EIIC component: V5E84_02255.
